TCA cycle in Lentisphaera profundi SAORIC-696

Genome GCF_028728065.1 (Other_Bacteria); 12 of 16 orthologous groups present.

- GltA, Citrate synthase (COG0372; EC 2.3.3.16): PQO03_RS03490 (WP_274151159.1, 417 aa)
- AcnB, Aconitase B (COG1049; EC 4.2.1.3): PQO03_RS05380 (WP_274151814.1, 814 aa)
- IcdM, Isocitrate dehydrogenase (COG2838; EC 1.1.1.42): PQO03_RS13455 (WP_274153710.1, 730 aa)
- LeuB, Isocitrate dehydrogenase (COG0473; EC 1.1.1.42): PQO03_RS13500 (WP_274153719.1, 358 aa)
- SucA, 2-oxoglutarate dehydrogenase complex, dehydrogenase (E1) component (COG0567; EC 1.2.4.2): PQO03_RS02410 (WP_274150878.1, 913 aa)
- SucD, Succinyl-CoA synthetase, alpha subunit (COG0074; EC 6.2.1.5): PQO03_RS10560 (WP_274150227.1, 290 aa)
- SucC, Succinyl-CoA synthetase, beta subunit (COG0045; EC 6.2.1.5): PQO03_RS10555 (WP_274150225.1, 387 aa)
- SdhA, Succinate dehydrogenase, flavoprotein subunit (COG1053; EC 1.3.5.1): PQO03_RS10995 (WP_274150309.1, 696 aa), PQO03_RS21485 (WP_274153263.1, 644 aa)
- SdhB/FrdB, Succinate dehydrogenase, Fe-S protein subunit (COG0479; EC 1.3.5.1): PQO03_RS21490 (WP_274153264.1, 256 aa)
- TtdA, Fumarate hydratase class I, N-terminal domain (COG1951; EC 4.2.1.2): PQO03_RS20195 (WP_274152947.1, 537 aa)
- FumA, Fumarate hydratase class I, C-terminal domain (COG1838; EC 4.2.1.2): PQO03_RS20195 (WP_274152947.1, 537 aa)
- Mdh, Malate dehydrogenase (COG0039; EC 1.1.1.37): PQO03_RS19150 (WP_274152646.1, 329 aa)
Not found in this genome: AcnA (COG1048), Icd (COG0538), FumC (COG0114), AllD (COG2055)
